A KEGG organism pathway
Organism: Pectobacterium quasiaquaticum (Prokaryotes > Bacteria > Enterobacteria > Pectobacterium)
The steps and any description are KEGG's general ones. This genome's genes are matched to them by orthology.

[Reaction sequence 1]
1. D-Erythrose 4-phosphate <=> 4-Phospho-D-erythronate. D-Erythrose 4-phosphate + NAD+ + H2O <=> 4-Phospho-D-erythronate + NADH + H+ (R01825, EC 1.2.1.72). Catalysed by D-erythrose 4-phosphate dehydrogenase: epd (IG609_017465).
2. 4-Phospho-D-erythronate <=> 2-Oxo-3-hydroxy-4-phosphobutanoate. 4-Phospho-D-erythronate + NAD+ <=> 2-Oxo-3-hydroxy-4-phosphobutanoate + NADH + H+ (R04210, EC 1.1.1.290). Catalysed by erythronate-4-phosphate dehydrogenase: pdxB (IG609_006395).
3. 2-Oxo-3-hydroxy-4-phosphobutanoate <=> O-Phospho-4-hydroxy-L-threonine. O-Phospho-4-hydroxy-L-threonine + 2-Oxoglutarate <=> 2-Oxo-3-hydroxy-4-phosphobutanoate + L-Glutamate (R05085, EC 2.6.1.52). Catalysed by phosphoserine aminotransferase: serC (IG609_008275).
4. O-Phospho-4-hydroxy-L-threonine => 2-Amino-3-oxo-4-phosphonooxybutyrate. O-Phospho-4-hydroxy-L-threonine + NAD+ <=> 2-Amino-3-oxo-4-phosphonooxybutyrate + NADH + H+ (R05681, EC 1.1.1.262). Catalysed by 4-hydroxythreonine-4-phosphate dehydrogenase: pdxA (IG609_017140).
5. 2-Amino-3-oxo-4-phosphonooxybutyrate => 3-Amino-2-oxopropyl phosphate. 2-Amino-3-oxo-4-phosphonooxybutyrate <=> 3-Amino-2-oxopropyl phosphate + CO2 (R07406, EC 1.1.1.262). Catalysed by 4-hydroxythreonine-4-phosphate dehydrogenase: pdxA.
6. 3-Amino-2-oxopropyl phosphate => Pyridoxine phosphate. 3-Amino-2-oxopropyl phosphate + 1-Deoxy-D-xylulose 5-phosphate <=> Pyridoxine phosphate + Orthophosphate + 2 H2O (R05838, EC 2.6.99.2). Catalysed by pyridoxine 5-phosphate synthase: pdxJ (IG609_005370).
7. Pyridoxine phosphate => Pyridoxal phosphate. Pyridoxine phosphate + Oxygen <=> Hydrogen peroxide + Pyridoxal phosphate (R00278, EC 1.4.3.5). Catalysed by pyridoxamine 5'-phosphate oxidase: pdxH (IG609_011235).

[Further reactions]
O-Phospho-4-hydroxy-L-threonine => 4-Hydroxy-L-threonine. O-Phospho-4-hydroxy-L-threonine + H2O <=> 4-Hydroxy-L-threonine + Orthophosphate (R05086, EC 4.2.3.1). Catalysed by threonine synthase: thrC (IG609_017285).
Pyridoxine <=> Pyridoxal. Pyridoxine + NADP+ <=> Pyridoxal + NADPH + H+ (R01708, EC 1.1.1.65). Catalysed by pyridoxine 4-dehydrogenase: IG609_005715.
Pyridoxal => Pyridoxal phosphate. ATP + Pyridoxal <=> ADP + Pyridoxal phosphate (R00174, EC 2.7.1.35). Catalysed by pyridoxine kinase: pdxY (IG609_011220).
Pyridoxine <=> Pyridoxal. Pyridoxine + Oxygen <=> Pyridoxal + Hydrogen peroxide (R01711, EC 1.4.3.5). Catalysed by pyridoxamine 5'-phosphate oxidase: pdxH.
Pyridoxine => Pyridoxine phosphate. ATP + Pyridoxine <=> ADP + Pyridoxine phosphate (R01909, EC 2.7.1.35). Catalysed by pyridoxine kinase: pdxY.
Pyridoxamine phosphate => Pyridoxal phosphate. Pyridoxamine phosphate + H2O + Oxygen <=> Pyridoxal phosphate + Ammonia + Hydrogen peroxide (R00277, EC 1.4.3.5). Catalysed by pyridoxamine 5'-phosphate oxidase: pdxH.
Pyridoxamine <=> Pyridoxal. Pyridoxamine + H2O + Oxygen <=> Pyridoxal + Ammonia + Hydrogen peroxide (R01710, EC 1.4.3.5). Catalysed by pyridoxamine 5'-phosphate oxidase: pdxH.
Pyridoxamine => Pyridoxamine phosphate. ATP + Pyridoxamine <=> ADP + Pyridoxamine phosphate (R02493, EC 2.7.1.35). Catalysed by pyridoxine kinase: pdxY.

This pathway is Vitamin B6 metabolism - Pectobacterium quasiaquaticum.
KEGG pathway pqu00750
Class: Metabolism > Metabolism of cofactors and vitamins

[Modules complete in this genome]
Pyridoxal phosphate biosynthesis, erythrose-4P => pyridoxal-P (M00124)
